Organism: Trochodendron aralioides
Source: MapMan bin assignment (PLAZA 5.0)

Genes assigned to this bin (5):
TAR371G0701 TAR381G0723 TAR625G0241 TAR627G0489 TAR629G1106

MapMan bin: Phytohormone action > brassinosteroid > perception and signal transduction > receptor complex > receptor protein kinase (BRI/BRL)
Identifier: 11.3.2.1.1
Parent bin: Phytohormone action > brassinosteroid > perception and signal transduction > receptor complex
